Oxidative phosphorylation - Acanthamoeba castellanii
KEGG pathway acan00190
Organism: Acanthamoeba castellanii (Eukaryotes > Protists > Amoebozoa > Acanthamoeba)
Projected from a reference pathway through KEGG orthologs, so not all of it need apply to this organism.
Class: Metabolism > Energy metabolism

Reactions
  Succinate + Quinone => Fumarate + Hydroquinone. Quinone + Succinate <=> Hydroquinone + Fumarate (R02164, EC 1.3.5.1). Catalysed by succinate dehydrogenase (ubiquinone) iron-sulfur subunit: ACA1_165250; succinate dehydrogenase (ubiquinone) cytochrome b560 subunit: ACA1_206000.
  Ubiquinone + NADH + H+ => Ubiquinol + NAD+. Ubiquinone + NADH + H+ + 4 H+ <=> Ubiquinol + NAD+ + 4 H+ (R11945, EC 7.1.1.2). Catalysed by NADH dehydrogenase (ubiquinone) Fe-S protein 7: ACA1_040850; NADH dehydrogenase (ubiquinone) flavoprotein 1: ACA1_096330; NADH dehydrogenase (ubiquinone) flavoprotein 2: ACA1_292780.
  Ubiquinone + Succinate <=> Ubiquinol + Fumarate (R13223, EC 1.3.5.1). Catalysed by succinate dehydrogenase (ubiquinone) iron-sulfur subunit: ACA1_165250.

Other genes on the map
  ACA1_064670: NADHubiquinone oxidoreductase, putative [K03937]
  ACA1_037200: hypothetical protein [K03938]
  ACA1_278790: NADH dehydrogenase (ubiquinone), putative [K03939]
  ACA1_192100: mitochondrial ribosomal protein l51 / s25 / cib8 domain containing protein [K03946]
  ACA1_220030: mitochondrial NADH:ubiquinone oxidoreductase 19 kDa subunit [K03949]
  ACA1_078010: hypothetical protein [K03952]
  ACA1_064240: NADH dehydrogenase, putative [K03953]
  ACA1_306860: acyl carrier protein [K03955]
  ACA1_288650: NADH dehydrogenase (ubiquinone) 1 alpha subcomplex, 12, putative [K11352]
  ACA1_152940: hypothetical protein [K11353]
  ACA1_049320: NADH dehydrogenase, putative [K03963]
  ACA1_208270: NADH dehydrogenase, putative [K03963]
  ACA1_113950: hypothetical protein [K03965]
  ACA1_226890: Ankyrin repeatcontaining protein [K03966]
  ACA1_309500: pyridine nucleotidedisulfide oxidoreductase domain containing protein [K03885; EC 1.6.5.9]
  ACA1_343310: NADH dehydrogenase, extrinsic, putative [K03885; EC 1.6.5.9]
  ACA1_358270: pyridine nucleotidedisulfide oxidoreductase domain containing protein [K03885; EC 1.6.5.9]
  ACA1_381510: NADH dehydrogenase, putative [K03885; EC 1.6.5.9]
  ACA1_321370: ubiquinol cytochrome reductase transmembrane region, putative [K00411; EC 7.1.1.8]
  ACA1_223280: cytochrome c1, putative [K00413]
  ACA1_267690: ubiquinol:cytochrome c oxidoreductase 8 kDa subunit [K00416]
  ACA1_037460: ubiquinolcytochrome c reductase complex 14 kDa protein [K00417]
  ACA1_267150: protoheme IX farnesyltransferase [K02257; EC 2.5.1.141]
  ACA1_095250: Cytochrome c oxidase [K02265]
  ACA1_171090: cytochrome-c oxidase [K02267]
  ACA1_245480: COX11, putative [K02258]
  ACA1_374440: cytochrome c oxidase assembly protein cox15, putative [K02259; EC 1.17.99.9]
  ACA1_239500: copper chaperone, putative [K02260]
  ACA1_175250: cytochrome c, putative [K08738]
  ACA1_367940: ATP synthase, putative [K02133; EC 7.1.2.2]
  ACA1_314000: ATP synthase F1, gamma subunit [K02136]
  ACA1_367930: ATP synthase, Delta/Epsilon chain, betasandwich domain containing protein [K02134]
  ACA1_091720: ATP synthase subunit epsilon, mitochondrial, putative [K02135]
  ACA1_171100: VATPase subunit A, putative [K02145; EC 7.1.2.2]
  ACA1_173010: Vtype ATPase, A subunit [K02145; EC 7.1.2.2]
  ACA1_258460: ATP synthase, putative [K02145; EC 7.1.2.2]
  ACA1_022710: H(+)-transporting atpase family protein [K02147]
  ACA1_298640: Vtype proton ATPase subunit C, putative [K02148]
  ACA1_363780: Vtype ATPase, D subunit [K02149]
  ACA1_089150: vacuolar proton ATPase, putative [K02150]
  ACA1_150590: vacuolar ATP synthase subunit F, putative [K02151]
  ACA1_007780: Vtype ATPase, G subunit [K02152]
  ACA1_175060: vacuolar proton ATPase, putative [K02154]
  ACA1_053290: Vtype ATPase, C subunit [K02155]
  ACA1_144210: hypothetical protein [K03661]
  ACA1_232690: Vacuolar proton pump d subunit, putative [K02146]
  ACA1_317170: plasmamembrane proton-efflux P-type ATPase [K01535; EC 7.1.2.1]
  ACA1_389290: plasmamembrane proton-efflux P-type ATPase [K01535; EC 7.1.2.1]
  ACA1_215010: inorganic diphosphatase [K01507; EC 3.6.1.1]
  ACA1_391090: inorganic diphosphatase [K01507; EC 3.6.1.1]
